Organism: Chondrus crispus
Source: MapMan bin assignment (Mercator4 X4, Ensembl Plants 39)

Class zeta (1):
CHC_T00008425001

MapMan bin: Protein modification > S-glutathionylation and deglutathionylation > glutathione S-transferase activities
Identifier: 18.12.1
Parent bin: Protein modification > S-glutathionylation and deglutathionylation
Child terms with annotated genes: Protein modification > S-glutathionylation and deglutathionylation > glutathione S-transferase activities > class zeta (1)
